Organism: Clostridium thermopalmarium DSM 5974. Proteins placed by automatic annotation (unreviewed entries).

Sub-pathway: D-glyceraldehyde 3-phosphate and beta-D-fructose 6-phosphate from D-ribose 5-phosphate and D-xylulose 5-phosphate (non-oxidative stage)
Step 2 of 3: transaldolase (EC 2.2.1.2). Genes: tal_2 (CPAL_21910, A0A2T0ANL7), tal_1 (CPAL_16370, A0A2T0AQU8)
  D-sedoheptulose 7-phosphate + D-glyceraldehyde 3-phosphate = D-erythrose 4-phosphate + beta-D-fructose 6-phosphate [RHEA:17053]

Sub-pathway: D-ribulose 5-phosphate from D-glucose 6-phosphate (oxidative stage)
Step 3 of 3: phosphogluconate dehydrogenase (NADP(+)-dependent, decarboxylating) (EC 1.1.1.44). Genes: gnd (CPAL_27150, A0A2T0AKI4)
  6-phospho-D-gluconate + NADP(+) = D-ribulose 5-phosphate + CO2 + NADPH [RHEA:10116]

Pathway: pentose phosphate pathway (carbohydrate degradation) in Clostridium thermopalmarium DSM 5974.
